Purine metabolism - Vibrio owensii
KEGG pathway vow00230
Organism: Vibrio owensii (Prokaryotes > Bacteria > other Gammaproteobacteria > Vibrio)
Genes are placed on KEGG's reference pathway by orthology. The organism may not use every step.
Class: Metabolism > Nucleotide metabolism

## De novo purine biosynthesis, PRPP + glutamine => IMP (module M00048, complete in this genome)
Step 1: 5-Phospho-alpha-D-ribose 1-diphosphate + L-Glutamine => 5-Phosphoribosylamine. 5-Phosphoribosylamine + Diphosphate + L-Glutamate <=> L-Glutamine + 5-Phospho-alpha-D-ribose 1-diphosphate + H2O (R01072, EC 2.4.2.14). Catalysed by amidophosphoribosyltransferase: A9237_13155.
Step 2: 5-Phosphoribosylamine => 5'-Phosphoribosylglycinamide. ATP + 5-Phosphoribosylamine + Glycine <=> ADP + Orthophosphate + 5'-Phosphoribosylglycinamide (R04144, EC 6.3.4.13). Catalysed by phosphoribosylamine---glycine ligase: A9237_09175.
Step 3: 5'-Phosphoribosylglycinamide => 5'-Phosphoribosyl-N-formylglycinamide. 10-Formyltetrahydrofolate + 5'-Phosphoribosylglycinamide <=> Tetrahydrofolate + 5'-Phosphoribosyl-N-formylglycinamide (R04325, EC 2.1.2.2). Catalysed by phosphoribosylglycinamide formyltransferase 1: A9237_12620. Alternatively: Formate + ATP + 5'-Phosphoribosylglycinamide <=> ADP + Orthophosphate + 5'-Phosphoribosyl-N-formylglycinamide (R06974, EC 6.3.1.21). Catalysed by phosphoribosylglycinamide formyltransferase 2: A9237_01375.
Step 4: 5'-Phosphoribosyl-N-formylglycinamide => 2-(Formamido)-N1-(5'-phosphoribosyl)acetamidine. ATP + 5'-Phosphoribosyl-N-formylglycinamide + L-Glutamine + H2O <=> ADP + Orthophosphate + 2-(Formamido)-N1-(5'-phosphoribosyl)acetamidine + L-Glutamate (R04463, EC 6.3.5.3). Catalysed by phosphoribosylformylglycinamidine synthase: A9237_05085.
Step 5: 2-(Formamido)-N1-(5'-phosphoribosyl)acetamidine => Aminoimidazole ribotide. ATP + 2-(Formamido)-N1-(5'-phosphoribosyl)acetamidine <=> ADP + Orthophosphate + Aminoimidazole ribotide (R04208, EC 6.3.3.1). Catalysed by phosphoribosylformylglycinamidine cyclo-ligase: A9237_12625.
Step 6: Aminoimidazole ribotide => 5-Carboxyamino-1-(5-phospho-D-ribosyl)imidazole. ATP + Aminoimidazole ribotide + HCO3- <=> ADP + Orthophosphate + 5-Carboxyamino-1-(5-phospho-D-ribosyl)imidazole (R07404, EC 6.3.4.18). Catalysed by 5-(carboxyamino)imidazole ribonucleotide synthase: A9237_08095.
Step 7: 5-Carboxyamino-1-(5-phospho-D-ribosyl)imidazole <=> 1-(5-Phospho-D-ribosyl)-5-amino-4-imidazolecarboxylate (R07405, EC 5.4.99.18). Catalysed by 5-(carboxyamino)imidazole ribonucleotide mutase: A9237_08090.
Step 8: 1-(5-Phospho-D-ribosyl)-5-amino-4-imidazolecarboxylate <=> 1-(5'-Phosphoribosyl)-5-amino-4-(N-succinocarboxamide)-imidazole. ATP + 1-(5-Phospho-D-ribosyl)-5-amino-4-imidazolecarboxylate + L-Aspartate <=> ADP + Orthophosphate + 1-(5'-Phosphoribosyl)-5-amino-4-(N-succinocarboxamide)-imidazole (R04591, EC 6.3.2.6). Catalysed by phosphoribosylaminoimidazole-succinocarboxamide synthase: A9237_01595.
Step 9: 1-(5'-Phosphoribosyl)-5-amino-4-(N-succinocarboxamide)-imidazole <=> 1-(5'-Phosphoribosyl)-5-amino-4-imidazolecarboxamide. 1-(5'-Phosphoribosyl)-5-amino-4-(N-succinocarboxamide)-imidazole <=> Fumarate + 1-(5'-Phosphoribosyl)-5-amino-4-imidazolecarboxamide (R04559, EC 4.3.2.2). Catalysed by adenylosuccinate lyase: A9237_02280.
Step 10: 1-(5'-Phosphoribosyl)-5-amino-4-imidazolecarboxamide => 1-(5'-Phosphoribosyl)-5-formamido-4-imidazolecarboxamide. 10-Formyltetrahydrofolate + 1-(5'-Phosphoribosyl)-5-amino-4-imidazolecarboxamide <=> Tetrahydrofolate + 1-(5'-Phosphoribosyl)-5-formamido-4-imidazolecarboxamide (R04560, EC 2.1.2.3). Catalysed by phosphoribosylaminoimidazolecarboxamide formyltransferase / IMP cyclohydrolase: A9237_09180.
Step 11: 1-(5'-Phosphoribosyl)-5-formamido-4-imidazolecarboxamide <=> IMP. IMP + H2O <=> 1-(5'-Phosphoribosyl)-5-formamido-4-imidazolecarboxamide (R01127, EC 3.5.4.10). Catalysed by phosphoribosylaminoimidazolecarboxamide formyltransferase / IMP cyclohydrolase: A9237_09180.

## Guanine ribonucleotide biosynthesis, IMP => GDP,GTP (module M00050, complete in this genome)
Step 1: IMP => Xanthosine 5'-phosphate. IMP + NAD+ + H2O <=> Xanthosine 5'-phosphate + NADH + H+ (R01130, EC 1.1.1.205). Catalysed by IMP dehydrogenase: A9237_05285.
Step 2: Xanthosine 5'-phosphate => GMP. ATP + Xanthosine 5'-phosphate + Ammonia <=> AMP + Diphosphate + GMP (R01230, EC 6.3.5.2). Catalysed by GMP synthase (glutamine-hydrolysing): A9237_05280. Alternatively: ATP + Xanthosine 5'-phosphate + L-Glutamine + H2O <=> AMP + Diphosphate + GMP + L-Glutamate (R01231, EC 6.3.5.2). Catalysed by GMP synthase (glutamine-hydrolysing): A9237_05280.
Step 3: GMP <=> GDP. ATP + GMP <=> ADP + GDP (R00332, EC 2.7.4.8). Catalysed by guanylate kinase: A9237_07420.
Step 4: GDP <=> GTP. ATP + GDP <=> ADP + GTP (R00330, EC 2.7.4.6). Catalysed by nucleoside-diphosphate kinase: A9237_05345.

## Adenine ribonucleotide biosynthesis, IMP => ADP,ATP (module M00049, complete in this genome)
Step 1: IMP => N6-(1,2-Dicarboxyethyl)-AMP. GTP + IMP + L-Aspartate <=> GDP + Orthophosphate + N6-(1,2-Dicarboxyethyl)-AMP (R01135, EC 6.3.4.4). Catalysed by adenylosuccinate synthase: A9237_09680, A9237_23985.
Step 2: N6-(1,2-Dicarboxyethyl)-AMP => AMP. N6-(1,2-Dicarboxyethyl)-AMP <=> Fumarate + AMP (R01083, EC 4.3.2.2). Catalysed by adenylosuccinate lyase: A9237_02280.
Step 3: AMP <=> ADP. ATP + AMP <=> 2 ADP (R00127, EC 2.7.4.3). Catalysed by adenylate kinase: A9237_04185.
Step 4: ADP <=> ATP. ATP + NDP <=> ADP + Nucleoside triphosphate (R00331, EC 2.7.4.6). Catalysed by nucleoside-diphosphate kinase: A9237_05345.

## Deoxyribonucleotide biosynthesis, ADP/GDP/CDP/UDP => dATP/dGTP/dCTP/dUTP (module M00053, complete in this genome)
Step 1: ADP => dADP. dADP + Thioredoxin disulfide + H2O <=> Thioredoxin + ADP (R02017, EC 1.17.4.1). Catalysed by ribonucleoside-diphosphate reductase alpha chain: A9237_14620, A9237_24905; ribonucleoside-diphosphate reductase beta chain: A9237_14615, A9237_24900.
Step 2: dADP <=> dATP. ATP + dADP <=> ADP + dATP (R01137, EC 2.7.4.6). Catalysed by nucleoside-diphosphate kinase: A9237_05345.
Step 3: New starting compound: GDP => dGDP. dGDP + Thioredoxin disulfide + H2O <=> GDP + Thioredoxin (R02019, EC 1.17.4.1). Catalysed by ribonucleoside-diphosphate reductase alpha chain: A9237_14620, A9237_24905; ribonucleoside-diphosphate reductase beta chain: A9237_14615, A9237_24900.
Step 4: dGDP <=> dGTP. ATP + dGDP <=> ADP + dGTP (R01857, EC 2.7.4.6). Catalysed by nucleoside-diphosphate kinase: A9237_05345.
Step 5: New starting compound: CDP => dCDP. dCDP + Thioredoxin disulfide + H2O <=> Thioredoxin + CDP (R02024, EC 1.17.4.1). Catalysed by ribonucleoside-diphosphate reductase alpha chain: A9237_14620, A9237_24905; ribonucleoside-diphosphate reductase beta chain: A9237_14615, A9237_24900.
Step 6: dCDP => dCTP. ATP + dCDP <=> ADP + dCTP (R02326, EC 2.7.4.6). Catalysed by nucleoside-diphosphate kinase: A9237_05345.
Step 7: New starting compound: UDP => dUDP. dUDP + Thioredoxin disulfide + H2O <=> Thioredoxin + UDP (R02018, EC 1.17.4.1). Catalysed by ribonucleoside-diphosphate reductase alpha chain: A9237_14620, A9237_24905; ribonucleoside-diphosphate reductase beta chain: A9237_14615, A9237_24900.
Step 8: dUDP => dUTP. ATP + dUDP <=> ADP + dUTP (R02331, EC 2.7.4.6). Catalysed by nucleoside-diphosphate kinase: A9237_05345.

## Adenine ribonucleotide degradation, AMP => Urate (module M00958, partly present)
Step 1: AMP => IMP. Reaction R00181. No gene is listed for this step.
Step 2: IMP => Inosine. IMP + H2O <=> Inosine + Orthophosphate (R01126, EC 3.1.3.5). Catalysed by 5'-nucleotidase: A9237_20825; 5'/3'-nucleotidase: A9237_11060; 5'-nucleotidase / UDP-sugar diphosphatase: ushA (A9237_01910), ushA (A9237_04570).
Step 3: From the substrate of step 1: AMP => Adenosine. AMP + H2O <=> Adenosine + Orthophosphate (R00183, EC 3.1.3.5). Catalysed by 5'-nucleotidase: A9237_20825; 5'/3'-nucleotidase: A9237_11060; 5'-nucleotidase / UDP-sugar diphosphatase: ushA.
Step 4: Adenosine => Inosine. Adenosine + H2O <=> Inosine + Ammonia (R01560, EC 3.5.4.4). Catalysed by adenosine deaminase: A9237_07650; purine-nucleoside/S-methyl-5'-thioadenosine phosphorylase / adenosine deaminase: A9237_05610.
Step 5: Inosine <=> Hypoxanthine. Inosine + Orthophosphate <=> Hypoxanthine + alpha-D-Ribose 1-phosphate (R01863, EC 2.4.2.1). Catalysed by purine-nucleoside phosphorylase: A9237_01085, A9237_11755, A9237_18025; purine-nucleoside/S-methyl-5'-thioadenosine phosphorylase / adenosine deaminase: A9237_05610; purine/pyrimidine-nucleoside phosphorylase: A9237_26570.
Step 6: Hypoxanthine => Xanthine. Reaction R01768 or R01769. No gene is listed for this step.
Step 7: Xanthine => Urate. Reaction R02103 or R02107. No gene is listed for this step.

## Guanine ribonucleotide degradation, GMP => Urate (module M00959, partly present)
Step 1: GMP => Guanosine. GMP + H2O <=> Guanosine + Orthophosphate (R01227, EC 3.1.3.5). Catalysed by 5'-nucleotidase: A9237_20825; 5'/3'-nucleotidase: A9237_11060; 5'-nucleotidase / UDP-sugar diphosphatase: ushA.
Step 2: Guanosine <=> Guanine. Guanosine + Orthophosphate <=> Guanine + alpha-D-Ribose 1-phosphate (R02147, EC 2.4.2.1). Catalysed by purine-nucleoside phosphorylase: A9237_01085, A9237_11755, A9237_18025; purine-nucleoside/S-methyl-5'-thioadenosine phosphorylase / adenosine deaminase: A9237_05610; purine/pyrimidine-nucleoside phosphorylase: A9237_26570.
Step 3: Guanine => Xanthine. Guanine + H2O <=> Xanthine + Ammonia (R01676, EC 3.5.4.3). Catalysed by guanine deaminase: A9237_02465.
Step 4: Xanthine => Urate. Reaction R02103 or R02107. No gene is listed for this step.

## Further reactions
D-Ribose 5-phosphate => 5-Phospho-alpha-D-ribose 1-diphosphate. ATP + D-Ribose 5-phosphate <=> AMP + 5-Phospho-alpha-D-ribose 1-diphosphate (R01049, EC 2.7.6.1). Catalysed by ribose-phosphate pyrophosphokinase: A9237_04615.
1-(5'-Phosphoribosyl)-5-amino-4-imidazolecarboxamide <=> 5-Amino-4-imidazolecarboxyamide. 1-(5'-Phosphoribosyl)-5-amino-4-imidazolecarboxamide + Diphosphate <=> 5-Amino-4-imidazolecarboxyamide + 5-Phospho-alpha-D-ribose 1-diphosphate (R04378, EC 2.4.2.7). Catalysed by adenine phosphoribosyltransferase: A9237_13175.
AMP => Adenine. AMP + H2O <=> Adenine + D-Ribose 5-phosphate (R00182, EC 3.2.2.4). Catalysed by pyrimidine/purine-5'-nucleotide nucleosidase: A9237_04920.
Adenine => Hypoxanthine. Adenine + H2O <=> Hypoxanthine + Ammonia (R01244, EC 3.5.4.2). Catalysed by adenine deaminase: A9237_23710.
Hypoxanthine => IMP. IMP + Diphosphate <=> Hypoxanthine + 5-Phospho-alpha-D-ribose 1-diphosphate (R01132, EC 2.4.2.8). Catalysed by hypoxanthine phosphoribosyltransferase: A9237_11355.
Adenine <=> Deoxyadenosine. Deoxyadenosine + Orthophosphate <=> Adenine + 2-Deoxy-D-ribose 1-phosphate (R02557, EC 2.4.2.1). Catalysed by purine-nucleoside phosphorylase: A9237_01085, A9237_11755, A9237_18025.
dAMP <=> dADP. ATP + dAMP <=> ADP + dADP (R01547, EC 2.7.4.3). Catalysed by adenylate kinase: A9237_04185.
dAMP <=> Deoxyadenosine. dAMP + H2O <=> Deoxyadenosine + Orthophosphate (R02088, EC 3.1.3.5, 3.1.3.89). Catalysed by 5'-nucleotidase: A9237_20825; 5'/3'-nucleotidase: A9237_11060; 5'-deoxynucleotidase: A9237_03720; 5'-nucleotidase / UDP-sugar diphosphatase: ushA.
Deoxyadenosine => Deoxyinosine. Deoxyadenosine + H2O <=> Deoxyinosine + Ammonia (R02556, EC 3.5.4.4). Catalysed by adenosine deaminase: A9237_07650.
Deoxyinosine <=> Hypoxanthine. Deoxyinosine + Orthophosphate <=> Hypoxanthine + 2-Deoxy-D-ribose 1-phosphate (R02748, EC 2.4.2.1). Catalysed by purine-nucleoside phosphorylase: A9237_01085, A9237_11755, A9237_18025.
AMP <=> Adenine. AMP + Diphosphate <=> Adenine + 5-Phospho-alpha-D-ribose 1-diphosphate (R00190, EC 2.4.2.7). Catalysed by adenine phosphoribosyltransferase: A9237_13175.
Inosine <=> IMP. ATP + Inosine <=> ADP + IMP (R01131, EC 2.7.1.73). Catalysed by inosine kinase: A9237_02260, A9237_20730.
Adenosine <=> Adenine. Adenosine + Orthophosphate <=> Adenine + alpha-D-Ribose 1-phosphate (R01561, EC 2.4.2.1). Catalysed by purine-nucleoside phosphorylase: A9237_01085, A9237_11755, A9237_18025; purine-nucleoside/S-methyl-5'-thioadenosine phosphorylase / adenosine deaminase: A9237_05610; purine/pyrimidine-nucleoside phosphorylase: A9237_26570.
Xanthine => Xanthosine 5'-phosphate. Xanthosine 5'-phosphate + Diphosphate <=> Xanthine + 5-Phospho-alpha-D-ribose 1-diphosphate (R02142, EC 2.4.2.22, 2.4.2.8). Catalysed by hypoxanthine phosphoribosyltransferase: A9237_11355; xanthine phosphoribosyltransferase: A9237_05040.
Xanthosine 5'-phosphate => Xanthosine. Xanthosine 5'-phosphate + H2O <=> Xanthosine + Orthophosphate (R02719, EC 3.1.3.5). Catalysed by 5'-nucleotidase: A9237_20825; 5'/3'-nucleotidase: A9237_11060; 5'-nucleotidase / UDP-sugar diphosphatase: ushA.
Xanthosine <=> Xanthine. Xanthosine + Orthophosphate <=> Xanthine + alpha-D-Ribose 1-phosphate (R02297, EC 2.4.2.1). Catalysed by purine-nucleoside phosphorylase: A9237_01085, A9237_11755, A9237_18025; purine/pyrimidine-nucleoside phosphorylase: A9237_26570.
Allantoate => (S)-Ureidoglycine. Allantoate + H2O <=> (S)-Ureidoglycine + Ammonia + CO2 (R02423, EC 3.5.3.9). Catalysed by allantoate deiminase: A9237_02705.
P1,P4-Bis(5'-adenosyl)tetraphosphate => ADP. P1,P4-Bis(5'-adenosyl)tetraphosphate + H2O <=> 2 ADP (R00125, EC 3.6.1.41). Catalysed by bis(5'-nucleosyl)-tetraphosphatase (symmetrical): A9237_06560.
ATP => AMP. ATP + H2O <=> AMP + Diphosphate (R00087, EC 3.6.1.9). Catalysed by nucleoside triphosphate diphosphatase: A9237_11025.
ATP => 3',5'-Cyclic AMP. ATP <=> 3',5'-Cyclic AMP + Diphosphate (R00089, EC 4.6.1.1). Catalysed by adenylate cyclase, class 1: A9237_08720; adenylate cyclase, class 2: A9237_00825.
3',5'-Cyclic AMP => AMP. 3',5'-Cyclic AMP + H2O <=> AMP (R00191, EC 3.1.4.53). Catalysed by 3',5'-cyclic-AMP phosphodiesterase: A9237_01415, A9237_06240.
ATP => dATP. ATP + Formate <=> dATP + CO2 + H2O (R11634, EC 1.1.98.6). Catalysed by ribonucleoside-triphosphate reductase (formate): A9237_21255.
GMP => IMP. IMP + Ammonia + NADP+ <=> GMP + NADPH + H+ (R01134, EC 1.7.1.7). Catalysed by GMP reductase: A9237_22900.
GMP <=> Guanosine. ATP + Guanosine <=> ADP + GMP (R01228, EC 2.7.1.73). Catalysed by inosine kinase: A9237_02260, A9237_20730.
Guanine => GMP. GMP + Diphosphate <=> Guanine + 5-Phospho-alpha-D-ribose 1-diphosphate (R01229, EC 2.4.2.22, 2.4.2.8). Catalysed by hypoxanthine phosphoribosyltransferase: A9237_11355; xanthine phosphoribosyltransferase: A9237_05040.
dGTP => dGMP. dGTP + H2O <=> dGMP + Diphosphate (R01855, EC 3.6.1.-). Catalysed by XTP/dITP diphosphohydrolase: A9237_10750.
dGMP <=> Deoxyguanosine. dGMP + H2O <=> Deoxyguanosine + Orthophosphate (R01968, EC 3.1.3.5, 3.1.3.89). Catalysed by 5'-nucleotidase: A9237_20825; 5'/3'-nucleotidase: A9237_11060; 5'-deoxynucleotidase: A9237_03720; 5'-nucleotidase / UDP-sugar diphosphatase: ushA.
dGMP <=> dGDP. ATP + dGMP <=> ADP + dGDP (R02090, EC 2.7.4.8). Catalysed by guanylate kinase: A9237_07420.
N6-Succino-2-amino-2'-deoxyadenylate => dZMP. N6-Succino-2-amino-2'-deoxyadenylate <=> dZMP + Fumarate (R12851, EC 4.3.2.2). Catalysed by adenylosuccinate lyase: A9237_02280.
dZMP => dZDP. dZMP + ATP <=> dZDP + ADP (R12852, EC 2.7.4.8). Catalysed by guanylate kinase: A9237_07420.
dZDP => dZTP. dZDP + ATP <=> dZTP + ADP (R12853, EC 2.7.4.6). Catalysed by nucleoside-diphosphate kinase: A9237_05345.
Deoxyguanosine <=> Guanine. Deoxyguanosine + Orthophosphate <=> Guanine + 2-Deoxy-D-ribose 1-phosphate (R01969, EC 2.4.2.1). Catalysed by purine-nucleoside phosphorylase: A9237_01085, A9237_11755, A9237_18025.
dGTP => Deoxyguanosine. dGTP + H2O <=> Deoxyguanosine + Triphosphate (R01856, EC 3.1.5.1). Catalysed by dGTPase: A9237_03725.
GTP => GMP. GTP + H2O <=> GMP + Diphosphate (R00426, EC 3.6.1.9). Catalysed by nucleoside triphosphate diphosphatase: A9237_11025.
GTP => Guanosine 3'-diphosphate 5'-triphosphate. ATP + GTP <=> AMP + Guanosine 3'-diphosphate 5'-triphosphate (R00429, EC 2.7.6.5). Catalysed by GTP pyrophosphokinase: A9237_11020; GTP diphosphokinase / guanosine-3',5'-bis(diphosphate) 3'-diphosphatase: A9237_07430.
Guanosine 3'-diphosphate 5'-triphosphate <=> Guanosine 3',5'-bis(diphosphate). Guanosine 3'-diphosphate 5'-triphosphate + H2O <=> Guanosine 3',5'-bis(diphosphate) + Orthophosphate (R03409, EC 3.6.1.11, 3.6.1.40). Catalysed by exopolyphosphatase / guanosine-5'-triphosphate,3'-diphosphate pyrophosphatase: A9237_05520, A9237_08625.
Guanosine 3',5'-bis(diphosphate) <=> GDP. Guanosine 3',5'-bis(diphosphate) + H2O <=> GDP + Diphosphate (R00336, EC 3.1.7.2). Catalysed by GTP diphosphokinase / guanosine-3',5'-bis(diphosphate) 3'-diphosphatase: A9237_07430.
GTP => 3',5'-Cyclic GMP. GTP <=> 3',5'-Cyclic GMP + Diphosphate (R00434, EC 4.6.1.1). Catalysed by adenylate cyclase, class 1: A9237_08720; adenylate cyclase, class 2: A9237_00825.
GTP => dGTP. GTP + Formate <=> dGTP + CO2 + H2O (R11633, EC 1.1.98.6). Catalysed by ribonucleoside-triphosphate reductase (formate): A9237_21255.
ITP => IDP. ITP + H2O <=> IDP + Orthophosphate (R00719, EC 3.6.1.73). Catalysed by inosine/xanthosine triphosphatase: A9237_05640.
IDP <=> ITP. ATP + IDP <=> ADP + ITP (R00722, EC 2.7.4.6). Catalysed by nucleoside-diphosphate kinase: A9237_05345.
ITP => IMP. ITP + H2O <=> IMP + Diphosphate (R00720, EC 3.6.1.66). Catalysed by XTP/dITP diphosphohydrolase: A9237_10750; nucleoside triphosphate diphosphatase: A9237_11025.
ADP-ribose => D-Ribose 5-phosphate. ADP-ribose + H2O <=> AMP + D-Ribose 5-phosphate (R01054, EC 3.6.1.13, 3.6.1.-). Catalysed by ADP-ribose diphosphatase: A9237_06250, A9237_21590; ADP compounds hydrolase: A9237_07500.
alpha-D-Ribose 1-phosphate <=> D-Ribose 5-phosphate (R01057, EC 5.4.2.2, 5.4.2.7). Catalysed by phosphoglucomutase: A9237_04100; phosphopentomutase: A9237_11750.
XTP => Xanthosine 5'-phosphate. XTP + H2O <=> Xanthosine 5'-phosphate + Diphosphate (R02720, EC 3.6.1.66). Catalysed by XTP/dITP diphosphohydrolase: A9237_10750.
dIDP <=> dITP. ATP + dIDP <=> ADP + dITP (R03530, EC 2.7.4.6). Catalysed by nucleoside-diphosphate kinase: A9237_05345.
dITP => 2'-Deoxyinosine 5'-phosphate. dITP + H2O <=> 2'-Deoxyinosine 5'-phosphate + Diphosphate (R03531, EC 3.6.1.66). Catalysed by XTP/dITP diphosphohydrolase: A9237_10750.
2',3'-Cyclic AMP => 3'-AMP. 2',3'-Cyclic AMP + H2O <=> 3'-AMP (R03537, EC 3.1.4.16). Catalysed by 2',3'-cyclic-nucleotide 2'-phosphodiesterase / 3'-nucleotidase: A9237_04890, A9237_06760.
3'-AMP => Adenosine. 3'-AMP + H2O <=> Adenosine + Orthophosphate (R01562, EC 3.1.3.6). Catalysed by 2',3'-cyclic-nucleotide 2'-phosphodiesterase / 3'-nucleotidase: A9237_04890, A9237_06760; 5'/3'-nucleotidase: A9237_11060.
2',3'-Cyclic GMP => Guanosine 3'-phosphate. 2',3'-Cyclic GMP + H2O <=> Guanosine 3'-phosphate (R05135, EC 3.1.4.16). Catalysed by 2',3'-cyclic-nucleotide 2'-phosphodiesterase / 3'-nucleotidase: A9237_04890, A9237_06760.
Guanosine 3'-phosphate => Guanosine. Guanosine 3'-phosphate + H2O <=> Guanosine + Orthophosphate (R02148, EC 3.1.3.6). Catalysed by 2',3'-cyclic-nucleotide 2'-phosphodiesterase / 3'-nucleotidase: A9237_04890, A9237_06760; 5'/3'-nucleotidase: A9237_11060.
Sulfate => Adenylyl sulfate. ATP + Sulfate <=> Diphosphate + Adenylyl sulfate (R00529, EC 2.7.7.4). Catalysed by sulfate adenylyltransferase subunit 1: A9237_06745; sulfate adenylyltransferase subunit 2: A9237_06750.
Adenylyl sulfate => 3'-Phosphoadenylyl sulfate. ATP + Adenylyl sulfate <=> ADP + 3'-Phosphoadenylyl sulfate (R00509, EC 2.7.1.25). Catalysed by adenylylsulfate kinase: A9237_06735.

## Modules complete in this genome
De novo purine biosynthesis, PRPP + glutamine => IMP (M00048)
Adenine ribonucleotide biosynthesis, IMP => ADP,ATP (M00049)
Guanine ribonucleotide biosynthesis, IMP => GDP,GTP (M00050)
Deoxyribonucleotide biosynthesis, ADP/GDP/CDP/UDP => dATP/dGTP/dCTP/dUTP (M00053)
PRPP biosynthesis, ribose-5P => PRPP (M00005)
